Organism: Bos indicus x Bos taurus. Proteins placed by automatic annotation (unreviewed entries).

Sub-pathway: pyruvate from L-alanine
Step 1 of 1: alanine transaminase (EC 2.6.1.2). Genes: ENSBIXG00000012238.1 (A0A4W2C0B7), GPT2 (A0A4W2CAX6)
  L-alanine + 2-oxoglutarate = pyruvate + L-glutamate [RHEA:19453]

Pathway: L-alanine degradation via transaminase pathway (amino-acid degradation) in Bos indicus x Bos taurus.
